Organism: Nitrincola iocasae. Proteins placed by automatic annotation (unreviewed entries).

Member: 3-hydroxyisobutyrate dehydrogenase (EC 1.1.1.31). Genes: mmsB (F5I99_07930, A0A5J6LDV3)
  3-hydroxy-2-methylpropanoate + NAD(+) = 2-methyl-3-oxopropanoate + NADH + H(+) [RHEA:17681]

Pathway: L-valine degradation (amino-acid degradation) in Nitrincola iocasae.
